Acarbose and validamycin biosynthesis - Streptomyces venezuelae
KEGG pathway sve00525
Organism: Streptomyces venezuelae (Prokaryotes > Bacteria > Actinomycetota > Streptomyces)
The steps and any description are KEGG's general ones. This genome's genes are matched to them by orthology.
Class: Metabolism > Biosynthesis of other secondary metabolites

## Reactions
* Acarbose => Acarbose 7IV-phosphate. ATP + Acarbose <=> ADP + Acarbose 7IV-phosphate (R11184, EC 2.7.1.187). Catalysed by acarbose 7IV-phosphotransferase: SVEN_7113.
* D-Glucose 1-phosphate => dTDP-glucose. dTTP + D-Glucose 1-phosphate <=> Diphosphate + dTDP-glucose (R02328, EC 2.7.7.24). Catalysed by glucose-1-phosphate thymidylyltransferase: SVEN_5996.
* dTDP-glucose => dTDP-4-oxo-6-deoxy-D-glucose. dTDP-glucose <=> dTDP-4-oxo-6-deoxy-D-glucose + H2O (R06513, EC 4.2.1.46). Catalysed by dTDP-glucose 4,6-dehydratase: SVEN_5998.

## Compounds on the reference map, across all species
D-Glucose 1-phosphate; dTDP-glucose; dTDP-4-amino-4,6-dideoxy-D-glucose; Acarbose; dTDP-4-oxo-6-deoxy-D-glucose; Validamycin A; 2-epi-5-epi-Valiolone; 2-epi-5-epi-Valiolone 7-phosphate; 5-epi-Valiolone 7-phosphate; 5-epi-Valiolone; 2-Keto-5-epi-valiolone; Valienone; Valienone 7-phosphate; Salbostatin; Cetoniacytone A; Validoxylamine A; alpha-D-Sedoheptulopyranose 7-phosphate; Acarbose 7IV-phosphate; 5-epi-Valiolol 7-phosphate; 1-epi-Valienol 7-phosphate; 1,7-Diphospho-1-epi-valienol; NDP-1-epi-valienol 7-phosphate; dTDP-acarviose-7-phosphate; 1-epi-Valienol 1-phosphate; NDP-1-epi-valienol; Salbostatin 6'-phosphate; Validamine 7-phosphate; Validone 7-phosphate; Validoxylamine A 7'-phosphate; 2-Amino-5-epi-valiolone; 2-Aminovalienone; Cetoniacytone B; Validamycin B; Valienol 1-phosphate; GDP-valienol; Valienol 7-phosphate

## Related pathways
* Pentose phosphate pathway; Amino sugar and nucleotide sugar metabolism
